Thiamine biosynthesis in Apilactobacillus kunkeei DSMZ 12361

Genome GCF_019575995.1 (Bacilli); 5 of 11 orthologous groups present.

- ThiD, Hydroxymethylpyrimidine/phosphomethylpyrimidine kinase (COG0351; EC 2.7.1.49;EC 2.7.4.7): K2W83_RS00375 (WP_054449520.1, 270 aa), K2W83_RS05865 (WP_054450529.1, 266 aa)
- ThiE, Thiamine monophosphate synthase (COG0352; EC 2.5.1.3): K2W83_RS00370 (WP_054449519.1, 213 aa)
- ThiI, Adenylyl- and sulfurtransferase ThiI (COG0301; EC 2.8.1.4): K2W83_RS02595 (WP_054449835.1, 405 aa)
- ThiM, Hydroxyethylthiazole kinase (COG2145; EC 2.7.1.50): K2W83_RS00365 (WP_054449518.1, 258 aa)
- ThiN, Thiamine pyrophosphokinase (COG1564; EC 2.7.6.2): K2W83_RS03570 (WP_054450005.1, 215 aa)
Not found in this genome: ThiC (COG0422), ThiS (COG2104), ThiG (COG2022), ThiH (COG1060), ThiL (COG0611), ThiR (COG1992)
